# Cysteine and methionine metabolism - Parasalinivibrio latis
KEGG pathway plas00270
Organism: Parasalinivibrio latis (Prokaryotes > Bacteria > other Gammaproteobacteria > Parasalinivibrio)
Projected from a reference pathway through KEGG orthologs, so not all of it need apply to this organism.
Only part of this genome's gene assignments is listed here.
Class: Metabolism > Amino acid metabolism

Methionine biosynthesis, aspartate => homoserine => methionine (module M00017, partly present)
1) L-Aspartate => 4-Phospho-L-aspartate. ATP + L-Aspartate <=> ADP + 4-Phospho-L-aspartate (R00480, EC 2.7.2.4). Catalysed by aspartate kinase: NF212_23570; bifunctional aspartokinase / homoserine dehydrogenase 1: thrA (NF212_14500).
2) 4-Phospho-L-aspartate => L-Aspartate 4-semialdehyde. L-Aspartate 4-semialdehyde + Orthophosphate + NADP+ <=> 4-Phospho-L-aspartate + NADPH + H+ (R02291, EC 1.2.1.11). Catalysed by aspartate-semialdehyde dehydrogenase: NF212_12825.
3) L-Aspartate 4-semialdehyde <=> L-Homoserine. L-Homoserine + NAD+ <=> L-Aspartate 4-semialdehyde + NADH + H+ (R01773, EC 1.1.1.3). Catalysed by bifunctional aspartokinase / homoserine dehydrogenase 1: thrA. Alternatively: L-Homoserine + NADP+ <=> L-Aspartate 4-semialdehyde + NADPH + H+ (R01775, EC 1.1.1.3). Catalysed by bifunctional aspartokinase / homoserine dehydrogenase 1: thrA.
4) L-Homoserine <=> O-Succinyl-L-homoserine. Succinyl-CoA + L-Homoserine <=> CoA + O-Succinyl-L-homoserine (R01777, EC 2.3.1.46). Catalysed by homoserine O-succinyltransferase/O-acetyltransferase: metA (NF212_15505).
5) O-Succinyl-L-homoserine => L-Cystathionine. Reaction R03260.
6) From the product of step 3: L-Homoserine => O-Phospho-L-homoserine. ATP + L-Homoserine <=> ADP + O-Phospho-L-homoserine (R01771, EC 2.7.1.39). Catalysed by homoserine kinase: thrB (NF212_14495).
7) O-Phospho-L-homoserine => L-Cystathionine. Reaction R13363.
8) L-Cystathionine => L-Homocysteine. Reaction R01286.
9) L-Homocysteine => L-Methionine. 5-Methyltetrahydrofolate + L-Homocysteine <=> Tetrahydrofolate + L-Methionine (R00946, EC 2.1.1.13). Catalysed by 5-methyltetrahydrofolate--homocysteine methyltransferase: metH (NF212_15495). Alternatively: 5-Methyltetrahydropteroyltri-L-glutamate + L-Homocysteine <=> Tetrahydropteroyltri-L-glutamate + L-Methionine (R04405, EC 2.1.1.14). Catalysed by 5-methyltetrahydropteroyltriglutamate--homocysteine methyltransferase: metE (NF212_07440).

Further reactions
* L-Methionine => S-Adenosyl-L-methionine. Orthophosphate + Diphosphate + S-Adenosyl-L-methionine <=> ATP + L-Methionine + H2O (R00177, EC 2.5.1.6). Catalysed by S-adenosylmethionine synthetase: metK (NF212_02550).
* 5-Methylthio-D-ribose => S-Methyl-5-thio-D-ribose 1-phosphate. ATP + 5-Methylthio-D-ribose <=> ADP + S-Methyl-5-thio-D-ribose 1-phosphate (R04143, EC 2.7.1.100). Catalysed by 5-methylthioribose kinase: mtnK (NF212_07090), mtnK (NF212_24385).
* 4-Methylthio-2-oxobutanoic acid => L-Methionine. 4-Methylthio-2-oxobutanoic acid + L-Glutamate <=> L-Methionine + 2-Oxoglutarate (R07396, EC 2.6.1.57). Catalysed by aromatic-amino-acid transaminase: NF212_07500.
* L-Serine <=> O-Acetyl-L-serine. L-Serine + Acetyl-CoA <=> O-Acetyl-L-serine + CoA (R00586, EC 2.3.1.30). Catalysed by serine O-acetyltransferase: cysE (NF212_15695).
* L-Homoserine => O-Acetyl-L-homoserine. Acetyl-CoA + L-Homoserine <=> CoA + O-Acetyl-L-homoserine (R01776, EC 2.3.1.31). Catalysed by homoserine O-succinyltransferase/O-acetyltransferase: metA.
* (S)-2-Aminobutanoate => gamma-L-Glutamyl-L-2-aminobutyrate. ATP + L-Glutamate + (S)-2-Aminobutanoate <=> ADP + Orthophosphate + gamma-L-Glutamyl-L-2-aminobutyrate (R10993, EC 6.3.2.2). Catalysed by glutamate---cysteine ligase: gshA (NF212_03030).
* O-Phospho-L-serine <=> 3-Phosphonooxypyruvate. O-Phospho-L-serine + 2-Oxoglutarate <=> 3-Phosphonooxypyruvate + L-Glutamate (R04173, EC 2.6.1.52). Catalysed by phosphoserine aminotransferase: serC (NF212_06125).
* (2R)-3-Sulfolactate <=> 3-Sulfopyruvate. (2R)-3-Sulfolactate + NAD+ <=> 3-Sulfopyruvate + NADH + H+ (R07136, EC 1.1.1.37). Catalysed by malate dehydrogenase: mdh (NF212_15305).

Modules complete in this genome
* Cysteine biosynthesis, serine => cysteine (M00021)
